Pentose phosphate pathway - Heyndrickxia coagulans 2-6
KEGG pathway bck00030
Organism: Heyndrickxia coagulans 2-6 (Prokaryotes > Bacteria > Bacilli > Heyndrickxia)
Derived from the reference map by orthology, which does not show that the pathway is active here.
Class: Metabolism > Carbohydrate metabolism

The pentose phosphate pathway is a process of glucose turnover that produces NADPH as reducing equivalents and pentoses as essential parts of nucleotides. There are two different phases in the pathway. One is irreversible oxidative phase in which glucose-6P is converted to ribulose-5P by oxidative decarboxylation, and NADPH is generated. The other is reversible non-oxidative phase in which phosphorylated sugars are interconverted to generate xylulose-5P, ribulose-5P, and ribose-5P. Phosphoribosyl pyrophosphate (PRPP) formed from ribose-5P is an activated compound used in the biosynthesis of histidine and purine/pyrimidine nucleotides. This pathway map also shows the Entner-Doudoroff pathway where 6-P-gluconate is dehydrated and then cleaved into pyruvate and glyceraldehyde-3P.

Pentose phosphate pathway, oxidative phase, glucose-6P => ribulose-5P (module M00006, complete in this genome):
(1) beta-D-Glucose 6-phosphate => D-Glucono-1,5-lactone 6-phosphate. beta-D-Glucose 6-phosphate + NADP+ <=> D-Glucono-1,5-lactone 6-phosphate + NADPH + H+ (R02736, EC 1.1.1.363, 1.1.1.49). Catalysed by glucose-6-phosphate 1-dehydrogenase: BCO26_1630. Alternatively: beta-D-Glucose 6-phosphate + NAD+ <=> D-Glucono-1,5-lactone 6-phosphate + NADH + H+ (R10907, EC 1.1.1.363). Catalysed by glucose-6-phosphate 1-dehydrogenase: BCO26_1630.
(2) D-Glucono-1,5-lactone 6-phosphate => 6-Phospho-D-gluconate. D-Glucono-1,5-lactone 6-phosphate + H2O <=> 6-Phospho-D-gluconate (R02035, EC 3.1.1.31). Catalysed by 6-phosphogluconolactonase: BCO26_0536.
(3) 6-Phospho-D-gluconate => D-Ribulose 5-phosphate. 6-Phospho-D-gluconate + NADP+ <=> D-Ribulose 5-phosphate + CO2 + NADPH + H+ (R01528, EC 1.1.1.44). Catalysed by 6-phosphogluconate dehydrogenase: BCO26_0211, BCO26_1447. Alternatively: 6-Phospho-D-gluconate + NAD+ <=> D-Ribulose 5-phosphate + CO2 + NADH + H+ (R10221, EC 1.1.1.343). Catalysed by 6-phosphogluconate dehydrogenase: BCO26_0211, BCO26_1447.

Pentose phosphate pathway (Pentose phosphate cycle) (module M00004, partly present):
(1) beta-D-Glucose 6-phosphate => D-Glucono-1,5-lactone 6-phosphate. Reaction R02736 (BCO26_1630), as in step 1 of module M00006. Alternatively: Reaction R10907 (BCO26_1630), as in step 1 of module M00006.
(2) D-Glucono-1,5-lactone 6-phosphate => 6-Phospho-D-gluconate. Reaction R02035 (BCO26_0536), as in step 2 of module M00006.
(3) 6-Phospho-D-gluconate => D-Ribulose 5-phosphate. Reaction R01528 (BCO26_0211, BCO26_1447), as in step 3 of module M00006. Alternatively: Reaction R10221 (BCO26_0211, BCO26_1447), as in step 3 of module M00006.
(4) D-Ribulose 5-phosphate <=> D-Xylulose 5-phosphate. Reaction R01529. No gene is listed for this step.
(5) From the product of step 3: D-Ribulose 5-phosphate <=> D-Ribose 5-phosphate. D-Ribose 5-phosphate <=> D-Ribulose 5-phosphate (R01056, EC 5.3.1.6). Catalysed by ribose 5-phosphate isomerase A: rpiA (BCO26_1462); ribose 5-phosphate isomerase B: BCO26_2805.
(6) D-Ribose 5-phosphate + D-Xylulose 5-phosphate <=> Sedoheptulose 7-phosphate + D-Glyceraldehyde 3-phosphate. Sedoheptulose 7-phosphate + D-Glyceraldehyde 3-phosphate <=> D-Ribose 5-phosphate + D-Xylulose 5-phosphate (R01641, EC 2.2.1.1). Catalysed by transketolase: BCO26_1496.
(7) Sedoheptulose 7-phosphate + D-Glyceraldehyde 3-phosphate <=> D-Erythrose 4-phosphate + D-Fructose 6-phosphate (R08575, EC 2.2.1.2). Catalysed by transaldolase: BCO26_2819.
(8) D-Erythrose 4-phosphate + D-Xylulose 5-phosphate <=> D-Fructose 6-phosphate + D-Glyceraldehyde 3-phosphate. D-Fructose 6-phosphate + D-Glyceraldehyde 3-phosphate <=> D-Erythrose 4-phosphate + D-Xylulose 5-phosphate (R01067, EC 2.2.1.1). Catalysed by transketolase: BCO26_1496.
(9) D-Fructose 6-phosphate <=> alpha-D-Glucose 6-phosphate. alpha-D-Glucose 6-phosphate <=> D-Fructose 6-phosphate (R13199, EC 5.3.1.9). Catalysed by glucose-6-phosphate isomerase: BCO26_2146.
(10) alpha-D-Glucose 6-phosphate <=> beta-D-Glucose 6-phosphate (R02739, EC 5.3.1.9). Catalysed by glucose-6-phosphate isomerase: BCO26_2146.

Formaldehyde assimilation, ribulose monophosphate pathway (module M00345, partly present):
(1) D-Ribulose 5-phosphate + Formaldehyde <=> D-arabino-Hex-3-ulose 6-phosphate. Reaction R05338. No gene is listed for this step.
(2) D-arabino-Hex-3-ulose 6-phosphate <=> D-Fructose 6-phosphate (R05339, EC 5.3.1.27). Catalysed by 6-phospho-3-hexuloisomerase: BCO26_0268, BCO26_0583.
(3) D-Fructose 6-phosphate => D-Fructose 1,6-bisphosphate. ATP + D-Fructose 6-phosphate <=> ADP + D-Fructose 1,6-bisphosphate (R00756, EC 2.7.1.11). Catalysed by 6-phosphofructokinase 1: BCO26_1968.
(4) D-Fructose 1,6-bisphosphate <=> D-Glyceraldehyde 3-phosphate. D-Fructose 1,6-bisphosphate <=> Glycerone phosphate + D-Glyceraldehyde 3-phosphate (R01068, EC 4.1.2.13). Catalysed by fructose-bisphosphate aldolase, class I: BCO26_2530; fructose-bisphosphate aldolase, class II: BCO26_2820.

Further reactions:
  D-Ribose 5-phosphate <=> 5-Phospho-alpha-D-ribose 1-diphosphate. ATP + D-Ribose 5-phosphate <=> AMP + 5-Phospho-alpha-D-ribose 1-diphosphate (R01049, EC 2.7.6.1). Catalysed by ribose-phosphate pyrophosphokinase: BCO26_0037.
  D-Fructose 1,6-bisphosphate => D-Fructose 6-phosphate. D-Fructose 1,6-bisphosphate + H2O <=> D-Fructose 6-phosphate + Orthophosphate (R00762, EC 3.1.3.11). Catalysed by fructose-1,6-bisphosphatase II: glpX (BCO26_2817).
  alpha-D-Glucose 6-phosphate <=> beta-D-Fructose 6-phosphate (R02740, EC 5.3.1.9). Catalysed by glucose-6-phosphate isomerase: BCO26_2146.
  D-Gluconic acid => 6-Phospho-D-gluconate. ATP + D-Gluconic acid <=> ADP + 6-Phospho-D-gluconate (R01737, EC 2.7.1.12). Catalysed by gluconokinase: BCO26_0209, BCO26_2073.
  D-Gluconic acid <=> 2-Keto-D-gluconic acid. D-Gluconic acid + NADP+ <=> 2-Keto-D-gluconic acid + NADPH + H+ (R01739, EC 1.1.1.215). Catalysed by glyoxylate/hydroxypyruvate/2-ketogluconate reductase: BCO26_0201.
  D-Ribose <=> D-Ribose 5-phosphate. ATP + D-Ribose <=> ADP + D-Ribose 5-phosphate (R01051, EC 2.7.1.15). Catalysed by ribokinase: rbsK (BCO26_2570).
  alpha-D-Ribose 1-phosphate <=> D-Ribose 5-phosphate (R01057, EC 5.4.2.2, 5.4.2.7). Catalysed by phosphoglucomutase: BCO26_0507; phosphopentomutase: BCO26_2597.
  beta-D-Glucose <=> D-Glucono-1,5-lactone. beta-D-Glucose + NAD+ <=> D-Glucono-1,5-lactone + NADH + H+ (R01520, EC 1.1.1.47). Catalysed by glucose 1-dehydrogenase: BCO26_1426.
  beta-D-Glucose <=> D-Glucono-1,5-lactone. beta-D-Glucose + NADP+ <=> D-Glucono-1,5-lactone + NADPH + H+ (R01521, EC 1.1.1.47). Catalysed by glucose 1-dehydrogenase: BCO26_1426.
  2-Deoxy-D-ribose 1-phosphate <=> 2-Deoxy-D-ribose 5-phosphate (R02749, EC 5.4.2.7). Catalysed by phosphopentomutase: BCO26_2597.
  2-Deoxy-D-ribose 5-phosphate <=> D-Glyceraldehyde 3-phosphate. 2-Deoxy-D-ribose 5-phosphate <=> D-Glyceraldehyde 3-phosphate + Acetaldehyde (R01066, EC 4.1.2.4). Catalysed by deoxyribose-phosphate aldolase: BCO26_2595, deoC (BCO26_2903).
  Deoxyribose <=> 2-Deoxy-D-ribose 5-phosphate. 2-Deoxy-D-ribose 5-phosphate + ADP <=> Deoxyribose + ATP (R02750, EC 2.7.1.15). Catalysed by ribokinase: rbsK.

Compounds on the reference map, across all species:
Pyruvate; D-Glucose; D-Fructose 6-phosphate; D-Ribose 5-phosphate; D-Glyceraldehyde 3-phosphate; 5-Phospho-alpha-D-ribose 1-diphosphate; D-Ribose; 3-Phospho-D-glycerate; D-Glucono-1,5-lactone; D-Ribulose 5-phosphate; 2-Dehydro-3-deoxy-D-gluconate; beta-D-Glucose; D-Xylulose 5-phosphate; D-Gluconic acid; D-Glycerate; D-Erythrose 4-phosphate; 6-Phospho-D-gluconate; D-Fructose 1,6-bisphosphate; D-Glyceraldehyde; alpha-D-Ribose 1-phosphate; 2-Phospho-D-glycerate; alpha-D-Glucose 6-phosphate; 2-Deoxy-D-ribose 1-phosphate; 2-Deoxy-D-ribose 5-phosphate; D-Ribose 1,5-bisphosphate; beta-D-Glucose 6-phosphate; D-Ribulose 1,5-bisphosphate; 6-Phospho-2-dehydro-D-gluconate; D-Glucono-1,5-lactone 6-phosphate; Deoxyribose; Sedoheptulose; 2-Amino-2-deoxy-D-gluconate; 2-Dehydro-3-deoxy-6-phospho-D-gluconate; Sedoheptulose 7-phosphate; D-arabino-Hex-3-ulose 6-phosphate; 2-Keto-D-gluconic acid; D-Glucosaminate-6-phosphate

Modules complete in this genome:
  PRPP biosynthesis, ribose-5P => PRPP (M00005)
  Pentose phosphate pathway, oxidative phase, glucose-6P => ribulose-5P (M00006)

Related pathways:
  Glycolysis / Gluconeogenesis; Pentose and glucuronate interconversions; Galactose metabolism; Purine metabolism; Pyrimidine metabolism; Histidine metabolism; Glyoxylate and dicarboxylate metabolism; Vitamin B6 metabolism
